Pathway: Arginine and proline metabolism - Klebsiella africana
KEGG pathway kar00330
Organism: Klebsiella africana (Prokaryotes > Bacteria > Enterobacteria > Klebsiella)
Derived from the reference map by orthology, which does not show that the pathway is active here.
Class: Metabolism > Amino acid metabolism

## Arginine succinyltransferase pathway, arginine => glutamate (module M00879, complete in this genome)
Step 1: L-Arginine => N2-Succinyl-L-arginine. Succinyl-CoA + L-Arginine <=> CoA + N2-Succinyl-L-arginine (R00832, EC 2.3.1.109). Catalysed by arginine N-succinyltransferase: astA (LGL98_13830), astA (LGL98_14885).
Step 2: N2-Succinyl-L-arginine => N2-Succinyl-L-ornithine. N2-Succinyl-L-arginine + 2 H2O <=> N2-Succinyl-L-ornithine + CO2 + 2 Ammonia (R04189, EC 3.5.3.23). Catalysed by succinylarginine dihydrolase: astB (LGL98_13820), astB (LGL98_14875).
Step 3: N2-Succinyl-L-ornithine => N-Succinyl-L-glutamate 5-semialdehyde. N2-Succinyl-L-ornithine + 2-Oxoglutarate <=> N-Succinyl-L-glutamate 5-semialdehyde + L-Glutamate (R04217, EC 2.6.1.81). Catalysed by succinylornithine aminotransferase: LGL98_13835, LGL98_14890.
Step 4: N-Succinyl-L-glutamate 5-semialdehyde => N-Succinyl-L-glutamate. N-Succinyl-L-glutamate 5-semialdehyde + NAD+ + H2O <=> N-Succinyl-L-glutamate + NADH + H+ (R05049, EC 1.2.1.71). Catalysed by succinylglutamic semialdehyde dehydrogenase: astD (LGL98_13825), astD (LGL98_14880).
Step 5: N-Succinyl-L-glutamate => L-Glutamate. N-Succinyl-L-glutamate + H2O <=> L-Glutamate + Succinate (R00411, EC 3.5.1.96). Catalysed by succinylglutamate desuccinylase: astE (LGL98_13815), astE (LGL98_14870).

## Polyamine biosynthesis, arginine => agmatine => putrescine => spermidine (module M00133, complete in this genome)
Step 1: L-Arginine => Agmatine. L-Arginine <=> Agmatine + CO2 (R00566, EC 4.1.1.19). Catalysed by arginine decarboxylase: speA (LGL98_03810).
Step 2: Agmatine => Putrescine. Agmatine + H2O <=> Putrescine + Urea (R01157, EC 3.5.3.11). Catalysed by agmatinase: speB (LGL98_03815).
Step 3: New starting compound: S-Adenosyl-L-methionine => S-Adenosylmethioninamine. S-Adenosyl-L-methionine + H+ <=> S-Adenosylmethioninamine + CO2 (R00178, EC 4.1.1.50). Catalysed by S-adenosylmethionine decarboxylase: speD (LGL98_20805).
Step 4: S-Adenosylmethioninamine + Putrescine => Spermidine. S-Adenosylmethioninamine + Putrescine <=> 5'-Methylthioadenosine + Spermidine (R01920, EC 2.5.1.16). Catalysed by spermidine synthase: speE (LGL98_20800).

## GABA biosynthesis, prokaryotes, putrescine => GABA (module M00136, complete in this genome)
Step 1: Putrescine => gamma-L-Glutamylputrescine. ATP + L-Glutamate + Putrescine <=> ADP + Orthophosphate + gamma-L-Glutamylputrescine (R07414, EC 6.3.1.11). Catalysed by gamma-glutamylputrescine synthase: LGL98_16120.
Step 2: gamma-L-Glutamylputrescine => gamma-Glutamyl-gamma-aminobutyraldehyde. Reaction R07415. No gene is listed for this step.
Step 3: gamma-Glutamyl-gamma-aminobutyraldehyde => 4-(L-gamma-Glutamylamino)butanoate. gamma-Glutamyl-gamma-aminobutyraldehyde + NAD+ + H2O <=> 4-(L-gamma-Glutamylamino)butanoate + NADH + H+ (R07417, EC 1.2.1.99). Catalysed by 4-(gamma-glutamylamino)butanal dehydrogenase: puuC (LGL98_16135). Alternatively: gamma-Glutamyl-gamma-aminobutyraldehyde + NADP+ + H2O <=> 4-(L-gamma-Glutamylamino)butanoate + NADPH + H+ (R07418, EC 1.2.1.99). Catalysed by 4-(gamma-glutamylamino)butanal dehydrogenase: puuC.
Step 4: 4-(L-gamma-Glutamylamino)butanoate => 4-Aminobutanoate. 4-(L-gamma-Glutamylamino)butanoate + H2O <=> 4-Aminobutanoate + L-Glutamate (R07419, EC 3.5.1.94). Catalysed by gamma-glutamyl-gamma-aminobutyrate hydrolase: puuD (LGL98_16125).

## Proline biosynthesis, glutamate => proline (module M00015, complete in this genome)
Step 1: L-Glutamate => L-Glutamyl 5-phosphate. ATP + L-Glutamate <=> ADP + L-Glutamyl 5-phosphate (R00239, EC 2.7.2.11). Catalysed by glutamate 5-kinase: proB (LGL98_19970).
Step 2: L-Glutamyl 5-phosphate => L-Glutamate 5-semialdehyde. L-Glutamate 5-semialdehyde + Orthophosphate + NADP+ <=> L-Glutamyl 5-phosphate + NADPH + H+ (R03313, EC 1.2.1.41). Catalysed by glutamate-5-semialdehyde dehydrogenase: proA (LGL98_19975).
Step 3: L-Glutamate 5-semialdehyde <=> (S)-1-Pyrroline-5-carboxylate. L-Glutamate 5-semialdehyde <=> (S)-1-Pyrroline-5-carboxylate + H2O (R03314). Non-enzymatic.
Step 4: (S)-1-Pyrroline-5-carboxylate <=> L-Proline. L-Proline + NADP+ <=> (S)-1-Pyrroline-5-carboxylate + NADPH + H+ (R01251, EC 1.5.1.2). Catalysed by pyrroline-5-carboxylate reductase: proC (LGL98_19715).

## Proline degradation, proline => glutamate (module M00970, complete in this genome)
Step 1: L-Proline => (S)-1-Pyrroline-5-carboxylate. L-Proline + Quinone <=> (S)-1-Pyrroline-5-carboxylate + Hydroquinone (R01253, EC 1.5.5.2). Catalysed by RHH-type transcriptional regulator, proline utilization regulon repressor / proline dehydrogenase / delta 1-pyrroline-5-carboxylate dehydrogenase: putA (LGL98_16020).
Step 2: (S)-1-Pyrroline-5-carboxylate <=> L-Glutamate 5-semialdehyde. L-Glutamate 5-semialdehyde <=> (S)-1-Pyrroline-5-carboxylate + H2O (R03314). Non-enzymatic.
Step 3: L-Glutamate 5-semialdehyde => L-Glutamate. L-Glutamate 5-semialdehyde + NADP+ + H2O <=> L-Glutamate + NADPH + H+ (R13148, EC 1.2.1.88). Catalysed by RHH-type transcriptional regulator, proline utilization regulon repressor / proline dehydrogenase / delta 1-pyrroline-5-carboxylate dehydrogenase: putA.

## Further reactions
(S)-1-Pyrroline-5-carboxylate <=> L-Proline. L-Proline + NAD+ <=> (S)-1-Pyrroline-5-carboxylate + NADH + H+ (R01248, EC 1.5.1.2). Catalysed by pyrroline-5-carboxylate reductase: proC.
L-Ornithine => Putrescine. L-Ornithine <=> Putrescine + CO2 (R00670, EC 4.1.1.17). Catalysed by ornithine decarboxylase: LGL98_03685.
4-Guanidinobutanoate <=> 4-Aminobutanoate. 4-Guanidinobutanoate + H2O <=> 4-Aminobutanoate + Urea (R01990, EC 3.5.3.7). Catalysed by guanidinobutyrase: speB (LGL98_05880).
4-Aminobutyraldehyde => 4-Aminobutanoate. 4-Aminobutyraldehyde + NAD+ + H2O <=> 4-Aminobutanoate + NADH + H+ (R02549, EC 1.2.1.19). Catalysed by aminobutyraldehyde dehydrogenase: patD (LGL98_11360).
Putrescine => N-Acetylputrescine. Acetyl-CoA + Putrescine <=> CoA + N-Acetylputrescine (R01154, EC 2.3.1.57). Catalysed by diamine N-acetyltransferase: speG (LGL98_13295).
Putrescine => 4-Aminobutyraldehyde. Putrescine + 2-Oxoglutarate <=> 4-Aminobutyraldehyde + L-Glutamate (R01155, EC 2.6.1.82). Catalysed by putrescine aminotransferase: ygjG (LGL98_03150).
Creatinine <=> Creatine. Creatinine + H2O <=> Creatine (R01884, EC 3.5.2.10). Catalysed by creatinine amidohydrolase: LGL98_10695.
Creatinine => N-Methylhydantoin. Creatinine + H2O <=> N-Methylhydantoin + Ammonia (R02922, EC 3.5.4.21). Catalysed by cytosine/creatinine deaminase: LGL98_01860, LGL98_10705, codA (LGL98_18145).
L-Glutamate 5-semialdehyde => L-Glutamate. L-Glutamate 5-semialdehyde + NAD+ + H2O <=> L-Glutamate + NADH + H+ (R00245, EC 1.2.1.88). Catalysed by RHH-type transcriptional regulator, proline utilization regulon repressor / proline dehydrogenase / delta 1-pyrroline-5-carboxylate dehydrogenase: putA.
(S)-1-Pyrroline-5-carboxylate => L-Glutamate. (S)-1-Pyrroline-5-carboxylate + NAD+ + 2 H2O <=> L-Glutamate + NADH + H+ (R00707, EC 1.2.1.88). Catalysed by RHH-type transcriptional regulator, proline utilization regulon repressor / proline dehydrogenase / delta 1-pyrroline-5-carboxylate dehydrogenase: putA.
L-1-Pyrroline-3-hydroxy-5-carboxylate => Hydroxyproline. Hydroxyproline + NAD+ <=> L-1-Pyrroline-3-hydroxy-5-carboxylate + NADH + H+ (R03291, EC 1.5.1.2). Catalysed by pyrroline-5-carboxylate reductase: proC.
L-1-Pyrroline-3-hydroxy-5-carboxylate => Hydroxyproline. Hydroxyproline + NADP+ <=> L-1-Pyrroline-3-hydroxy-5-carboxylate + NADPH + H+ (R03293, EC 1.5.1.2). Catalysed by pyrroline-5-carboxylate reductase: proC.
L-4-Hydroxyglutamate semialdehyde => L-erythro-4-Hydroxyglutamate. L-erythro-4-Hydroxyglutamate + NADH + H+ <=> L-4-Hydroxyglutamate semialdehyde + NAD+ + H2O (R05051, EC 1.2.1.88). Catalysed by RHH-type transcriptional regulator, proline utilization regulon repressor / proline dehydrogenase / delta 1-pyrroline-5-carboxylate dehydrogenase: putA.
L-erythro-4-Hydroxyglutamate => (4R)-4-Hydroxy-2-oxoglutarate. L-erythro-4-Hydroxyglutamate + 2-Oxoglutarate <=> (4R)-4-Hydroxy-2-oxoglutarate + L-Glutamate (R05052, EC 2.6.1.1). Catalysed by aspartate aminotransferase: LGL98_16500.
L-1-Pyrroline-3-hydroxy-5-carboxylate => L-erythro-4-Hydroxyglutamate. L-1-Pyrroline-3-hydroxy-5-carboxylate + NAD+ + 2 H2O <=> L-erythro-4-Hydroxyglutamate + NADH + H+ (R04444, EC 1.2.1.88). Catalysed by RHH-type transcriptional regulator, proline utilization regulon repressor / proline dehydrogenase / delta 1-pyrroline-5-carboxylate dehydrogenase: putA.
L-1-Pyrroline-3-hydroxy-5-carboxylate => L-erythro-4-Hydroxyglutamate. L-1-Pyrroline-3-hydroxy-5-carboxylate + NADP+ + 2 H2O <=> L-erythro-4-Hydroxyglutamate + NADPH + H+ (R04445, EC 1.2.1.88). Catalysed by RHH-type transcriptional regulator, proline utilization regulon repressor / proline dehydrogenase / delta 1-pyrroline-5-carboxylate dehydrogenase: putA.

## Modules complete in this genome
Polyamine biosynthesis, arginine => agmatine => putrescine => spermidine (M00133)
GABA biosynthesis, prokaryotes, putrescine => GABA (M00136)
Proline biosynthesis, glutamate => proline (M00015)
Arginine succinyltransferase pathway, arginine => glutamate (M00879)
Proline degradation, proline => glutamate (M00970)
